Xylan degradation in Colletotrichum tanaceti

Class: Glycan degradation. Proteins placed by automatic annotation (unreviewed entries).

Other members. Genes: XYL1 (CTA1_836, A0A4U6X7U2), xynG (CTA1_8947, A0A4U6XCM0), bxlB (CTA1_3435, A0A4U6XK28)
